EMBL GEMs Saccharopolyspora jiangxiensis CGMCC 4 3529: Glycerophospholipid metabolism
Organism: Saccharopolyspora jiangxiensis CGMCC 4 3529
97 reactions and 23 genes.
The model file names no subsystems; reactions are grouped by the subsystem or pathway that their identifiers have in BiGG, VMH, KEGG or MetaCyc, so a group may be only a fragment of its pathway.

- Acetol + H+ + NADH => (R)-Propane-1,2-diol + NAD+ in the cytosol. Aldose reductase (acetol), no gene assigned.
- 2-dodecanoyl-sn-glycerol 3-phosphate + H2O => Dodecanoate (n-C12:0) + Glycerol 3-phosphate + 2 H+ in the cytosol. Lysophospholipase L2 (2-acylglycerophosphotidate, n-C12:0) (EC 3.1.1.5), encoded by WP_093355165.1.
- 2-Acyl-sn-glycero-3-phosphoethanolamine (n-C12:0) + ATP + Dodecanoate (n-C12:0) => AMP + Phosphatidylethanolamine (didodecanoyl, n-C12:0) + Diphosphate in the cytosol. 2-acyl-glycerophospho-ethanolamine acyltransferase (n-C12:0), encoded by WP_093348158.1 or WP_093356863.1.
- 2-Acyl-sn-glycero-3-phosphoglycerol (n-C12:0) + ATP + Dodecanoate (n-C12:0) => AMP + Phosphatidylglycerol (didodecanoyl, n-C12:0) + Diphosphate in the cytosol. 2-acyl-glycerophospho-glycerol acyltransferase (n-C12:0), encoded by WP_093348158.1 or WP_093356863.1.
- Dodecanoyl-ACP (n-C12:0ACP) + Glycerol 3-phosphate => 1-dodecanoyl-sn-glycerol 3-phosphate + Acyl carrier protein in the cytosol. Glycerol-3-phosphate acyltransferase (C12:0) (EC 2.3.1.15), no gene assigned.
- 1-dodecanoyl-sn-glycerol 3-phosphate + Dodecanoyl-ACP (n-C12:0ACP) => Acyl carrier protein + 1,2-didodecanoyl-sn-glycerol 3-phosphate in the cytosol. 1-tetradecanoyl-sn-glycerol 3-phosphate O-acyltransferase (n-C12:0) (EC 2.3.1.51), encoded by WP_093357456.1.
- CTP + H+ + 1,2-didodecanoyl-sn-glycerol 3-phosphate => CDP-1,2-didodecanoylglycerol + Diphosphate in the cytosol. CDP-diacylglycerol synthetase (n-C12:0) (EC 2.7.7.41), encoded by WP_093348142.1.
- CDP-1,2-didodecanoylglycerol + Glycerol 3-phosphate => CMP + H+ + Phosphatidylglycerophosphate (didodecanoyl, n-C12:0) in the cytosol. Phosphatidylglycerol synthase (n-C12:0) (EC 2.7.8.5), no gene assigned.
- Glycerol 3-phosphate + Myristoyl-ACP (n-C14:0ACP) => 1-tetradecanoyl-sn-glycerol 3-phosphate + Acyl carrier protein in the cytosol. Glycerol-3-phosphate acyltransferase (C14:0) (EC 2.3.1.15), no gene assigned.
- 1-tetradecanoyl-sn-glycerol 3-phosphate + Myristoyl-ACP (n-C14:0ACP) => Acyl carrier protein + 1,2-ditetradecanoyl-sn-glycerol 3-phosphate in the cytosol. 1-tetradecanoyl-sn-glycerol 3-phosphate O-acyltransferase (n-C14:0) (EC 2.3.1.51), encoded by WP_093357456.1.
- CTP + H+ + 1,2-ditetradecanoyl-sn-glycerol 3-phosphate => CDP-1,2-ditetradecanoylglycerol + Diphosphate in the cytosol. CDP-diacylglycerol synthetase (n-C14:0) (EC 2.7.7.41), encoded by WP_093348142.1.
- CDP-1,2-ditetradecanoylglycerol + Glycerol 3-phosphate => CMP + H+ + Phosphatidylglycerophosphate (ditetradecanoyl, n-C14:0) in the cytosol. Phosphatidylglycerol synthase (n-C14:0), no gene assigned.
- Glycerol 3-phosphate + Cis-tetradec-7-enoyl-[acyl-carrier protein] (n-C14:1) => 1-tetradec-7-enoyl-sn-glycerol 3-phosphate + Acyl carrier protein in the cytosol. Glycerol-3-phosphate acyltransferase (C14:1) (EC 2.3.1.15), no gene assigned.
- 1-tetradec-7-enoyl-sn-glycerol 3-phosphate + Cis-tetradec-7-enoyl-[acyl-carrier protein] (n-C14:1) => Acyl carrier protein + 1,2-ditetradec-7-enoyl-sn-glycerol 3-phosphate in the cytosol. 1-tetradec-7-enoyl-sn-glycerol 3-phosphate O-acyltransferase (n-C14:1) (EC 2.3.1.51), encoded by WP_093357456.1.
- CTP + H+ + 1,2-ditetradec-7-enoyl-sn-glycerol 3-phosphate => CDP-1,2-ditetradec-7-enoylglycerol + Diphosphate in the cytosol. CDP-diacylglycerol synthetase (n-C14:1) (EC 2.7.7.41), no gene assigned.
- CDP-1,2-ditetradec-7-enoylglycerol + Glycerol 3-phosphate => CMP + H+ + Phosphatidylglycerophosphate (ditetradec-7-enoyl, n-C14:1) in the cytosol. Phosphatidylglycerol synthase (n-C14:1), no gene assigned.
- Glycerol 3-phosphate + Palmitoyl-ACP (n-C16:0ACP) => 1-hexadecanoyl-sn-glycerol 3-phosphate + Acyl carrier protein in the cytosol. Glycerol-3-phosphate acyltransferase (C16:0) (EC 2.3.1.15), no gene assigned.
- 1-hexadecanoyl-sn-glycerol 3-phosphate + Palmitoyl-ACP (n-C16:0ACP) => Acyl carrier protein + 1,2-dihexadecanoyl-sn-glycerol 3-phosphate in the cytosol. 1-hexadecanoyl-sn-glycerol 3-phosphate O-acyltransferase (n-C16:0) (EC 2.3.1.51), encoded by WP_093357456.1 or WP_093357905.1.
- CTP + H+ + 1,2-dihexadecanoyl-sn-glycerol 3-phosphate => CDP-1,2-dihexadecanoylglycerol + Diphosphate in the cytosol. CDP-diacylglycerol synthetase (n-C16:0) (EC 2.7.7.41), encoded by WP_093344560.1 or WP_093348142.1.
- CDP-1,2-dihexadecanoylglycerol + Myo-Inositol => CMP + H+ + Phosphatidyl 1D myo inositol in the cytosol. CDPPT160, encoded by WP_093345636.1.
- CDP-1,2-dihexadecanoylglycerol + Glycerol 3-phosphate => CMP + H+ + Phosphatidylglycerophosphate (dihexadecanoyl, n-C16:0) in the cytosol. Phosphatidylglycerol synthase (n-C16:0) (EC 2.7.8.5), encoded by WP_093344893.1 or WP_093348033.1.
- CDP-1,2-dihexadecanoylglycerol + L-Serine => CMP + H+ + Phosphatidylserine (dihexadecanoyl, n-C16:0) in the cytosol. Phosphatidylserine syntase (n-C16:0) (EC 2.7.8.8), encoded by WP_093357808.1.
- H+ + Phosphatidylserine (dihexadecanoyl, n-C16:0) => CO2 + Phosphatidylethanolamine (dihexadecanoyl, n-C16:0) in the cytosol. Phosphatidylserine decarboxylase (n-C16:0) (EC 4.1.1.65), encoded by WP_093357809.1.
- H2O + 1,2-dihexadecanoyl-sn-glycerol 3-phosphate => 1,2-Diacyl-sn-glycerol (dihexadecanoyl, n-C16:0) + Phosphate in the cytosol. Phosphatidate phosphatase (n-C16:0) (EC 3.1.3.4), encoded by WP_093345098.1.
- 1,2-Diacyl-sn-glycerol (dihexadecanoyl, n-C16:0) + ATP => ADP + H+ + 1,2-dihexadecanoyl-sn-glycerol 3-phosphate in the cytosol. Diacylglycerol kinase (n-C16:0) (EC 2.7.1.107), encoded by WP_093354082.1.
- Glycerol 3-phosphate + Cis-hexadec-9-enoyl-[acyl-carrier protein] (n-C16:1) => 1-hexadec-9-enoyl-sn-glycerol 3-phosphate + Acyl carrier protein in the cytosol. Glycerol-3-phosphate acyltransferase (C16:1) (EC 2.3.1.15), no gene assigned.
- 1-hexadec-9-enoyl-sn-glycerol 3-phosphate + Cis-hexadec-9-enoyl-[acyl-carrier protein] (n-C16:1) => Acyl carrier protein + 1,2-dihexadec-9-enoyl-sn-glycerol 3-phosphate in the cytosol. 1-hexadec-7-enoyl-sn-glycerol 3-phosphate O-acyltransferase (n-C16:1) (EC 2.3.1.51), encoded by WP_093357456.1.
- CTP + H+ + 1,2-dihexadec-9-enoyl-sn-glycerol 3-phosphate => CDP-1,2-dihexadec-9-enoylglycerol + Diphosphate in the cytosol. CDP-diacylglycerol synthetase (n-C16:1) (EC 2.7.7.41), encoded by WP_093348142.1.
- CDP-1,2-dihexadec-9-enoylglycerol + Glycerol 3-phosphate => CMP + H+ + Phosphatidylglycerophosphate (dihexadec-9-enoyl, n-C16:1) in the cytosol. Phosphatidylglycerol synthase (n-C16:1) (EC 2.7.8.5), no gene assigned.
- Glycerol 3-phosphate + Octadecanoyl-ACP (n-C18:0ACP) => 1-octadecanoyl-sn-glycerol 3-phosphate + Acyl carrier protein in the cytosol. Glycerol-3-phosphate acyltransferase (C18:0) (EC 2.3.1.15), no gene assigned.
- 1-octadecanoyl-sn-glycerol 3-phosphate + Octadecanoyl-ACP (n-C18:0ACP) => Acyl carrier protein + 1,2-dioctadecanoyl-sn-glycerol 3-phosphate in the cytosol. 1-octadecanoyl-sn-glycerol 3-phosphate O-acyltransferase (n-C18:0) (EC 2.3.1.51), encoded by WP_093357456.1.
- CTP + H+ + 1,2-dioctadecanoyl-sn-glycerol 3-phosphate => CDP-1,2-dioctadecanoylglycerol + Diphosphate in the cytosol. CDP-diacylglycerol synthetase (n-C18:0) (EC 2.7.7.41), encoded by WP_093348142.1.
- CDP-1,2-dioctadecanoylglycerol + Glycerol 3-phosphate => CMP + H+ + Phosphatidylglycerophosphate (dioctadecanoyl, n-C18:0) in the cytosol. Phosphatidylglycerol synthase (n-C18:0) (EC 2.7.8.5), no gene assigned.
- CDP-1,2-dioctadecanoylglycerol + L-Serine => CMP + H+ + Phosphatidylserine (dioctadecanoyl, n-C18:0) in the cytosol. Phosphatidylserine syntase (n-C18:0) (EC 2.7.8.8), encoded by WP_093357808.1.
- H+ + Phosphatidylserine (dioctadecanoyl, n-C18:0) => CO2 + Phosphatidylethanolamine (dioctadecanoyl, n-C18:0) in the cytosol. Phosphatidylserine decarboxylase (n-C18:0) (EC 4.1.1.65), encoded by WP_093357809.1.
- Glycerol 3-phosphate + Cis-octadec-11-enoyl-[acyl-carrier protein] (n-C18:1) => 1-octadec-11-enoyl-sn-glycerol 3-phosphate + Acyl carrier protein in the cytosol. Glycerol-3-phosphate acyltransferase (C18:1) (EC 2.3.1.15), no gene assigned.
- 1-octadec-11-enoyl-sn-glycerol 3-phosphate + Cis-octadec-11-enoyl-[acyl-carrier protein] (n-C18:1) => Acyl carrier protein + 1,2-dioctadec-11-enoyl-sn-glycerol 3-phosphate in the cytosol. 1-octadec-7-enoyl-sn-glycerol 3-phosphate O-acyltransferase (n-C18:1) (EC 2.3.1.51), encoded by WP_093357456.1.
- CTP + H+ + 1,2-dioctadec-11-enoyl-sn-glycerol 3-phosphate => CDP-1,2-dioctadec-11-enoylglycerol + Diphosphate in the cytosol. CDP-diacylglycerol synthetase (n-C18:1) (EC 2.7.7.41), encoded by WP_093348142.1.
- CDP-1,2-dioctadec-11-enoylglycerol + Glycerol 3-phosphate => CMP + H+ + Phosphatidylglycerophosphate (dioctadec-11-enoyl, n-C18:1) in the cytosol. Phosphatidylglycerol synthase (n-C18:1) (EC 2.7.8.5), no gene assigned.
- Glycerol 3-phosphate + NAD+ <=> Dihydroxyacetone phosphate + H+ + NADH in the cytosol. Glycerol-3-phosphate dehydrogenase (NAD) (EC 1.1.1.94), encoded by WP_093349937.1 or WP_093352817.1 or WP_093356694.1 or WP_093357513.1.
- 2-tetradecanoyl-sn-glycerol 3-phosphate + H2O => Glycerol 3-phosphate + 2 H+ + Tetradecanoate (n-C14:0) in the cytosol. Lysophospholipase L2 (2-acylglycerophosphotidate, n-C14:0) (EC 3.1.1.5), encoded by WP_093355165.1.
- 2-Acyl-sn-glycero-3-phosphoethanolamine (n-C14:0) + ATP + Tetradecanoate (n-C14:0) => AMP + Phosphatidylethanolamine (ditetradecanoyl, n-C14:0) + Diphosphate in the cytosol. 2-acyl-glycerophospho-ethanolamine acyltransferase (n-C14:0), encoded by WP_093348158.1 or WP_093356863.1.
- 2-Acyl-sn-glycero-3-phosphoglycerol (n-C14:0) + ATP + Tetradecanoate (n-C14:0) => AMP + Phosphatidylglycerol (ditetradecanoyl, n-C14:0) + Diphosphate in the cytosol. 2-acyl-glycerophospho-glycerol acyltransferase (n-C14:0), encoded by WP_093348158.1 or WP_093356863.1.
- 2-hexadecanoyl-sn-glycerol 3-phosphate + H2O => Glycerol 3-phosphate + 2 H+ + Hexadecanoate (n-C16:0) in the cytosol. Lysophospholipase L2 (2-acylglycerophosphotidate, n-C16:0) (EC 3.1.1.5), encoded by WP_093355165.1.
- 2-Acyl-sn-glycero-3-phosphoethanolamine (n-C16:0) + ATP + Hexadecanoate (n-C16:0) => AMP + Phosphatidylethanolamine (dihexadecanoyl, n-C16:0) + Diphosphate in the cytosol. 2-acyl-glycerophospho-ethanolamine acyltransferase (n-C16:0) (EC 2.3.1.40), encoded by WP_093348158.1 or WP_093356863.1.
- 2-Acyl-sn-glycero-3-phosphoglycerol (n-C16:0) + ATP + Hexadecanoate (n-C16:0) => AMP + Phosphatidylglycerol (dihexadecanoyl, n-C16:0) + Diphosphate in the cytosol. 2-acyl-glycerophospho-glycerol acyltransferase (n-C16:0), encoded by WP_093348158.1 or WP_093356863.1.
- 2-octadecanoyl-sn-glycerol 3-phosphate + H2O => Glycerol 3-phosphate + 2 H+ + Octadecanoate (n-C18:0) in the cytosol. Lysophospholipase L2 (2-acylglycerophosphotidate, n-C18:0) (EC 3.1.1.5), encoded by WP_093355165.1.
- 2-Acyl-sn-glycero-3-phosphoethanolamine (n-C18:0) + ATP + Octadecanoate (n-C18:0) => AMP + Phosphatidylethanolamine (dioctadecanoyl, n-C18:0) + Diphosphate in the cytosol. 2-acyl-glycerophospho-ethanolamine acyltransferase (n-C18:0) (EC 2.3.1.40), encoded by WP_093348158.1 or WP_093356863.1.
- 2-Acyl-sn-glycero-3-phosphoglycerol (n-C18:0) + ATP + Octadecanoate (n-C18:0) => AMP + Phosphatidylglycerol (dioctadecanoyl, n-C18:0) + Diphosphate in the cytosol. 2-acyl-glycerophospho-glycerol acyltransferase (n-C18:0), encoded by WP_093348158.1 or WP_093356863.1.
- 2-octadec-11-enoyl-sn-glycerol 3-phosphate + H2O => Glycerol 3-phosphate + 2 H+ + Octadecenoate (n-C18:1) in the cytosol. Lysophospholipase L2 (2-acylglycerophosphotidate, n-C18:1), encoded by WP_093355165.1.
- 2-Acyl-sn-glycero-3-phosphoethanolamine (n-C18:1) + ATP + Octadecenoate (n-C18:1) => AMP + Phosphatidylethanolamine (dioctadec-11-enoyl, n-C18:1) + Diphosphate in the cytosol. 2-acyl-glycerophospho-ethanolamine acyltransferase (n-C18:1), encoded by WP_093348158.1 or WP_093356863.1.
- 2-Acyl-sn-glycero-3-phosphoglycerol (n-C18:1) + ATP + Octadecenoate (n-C18:1) => AMP + Phosphatidylglycerol (dioctadec-11-enoyl, n-C18:1) + Diphosphate in the cytosol. 2-acyl-glycerophospho-glycerol acyltransferase (n-C18:1), encoded by WP_093348158.1 or WP_093356863.1.
- 2-Acyl-sn-glycero-3-phosphoethanolamine (n-C16:0) + H2O => Sn-Glycero-3-phosphoethanolamine + H+ + Hexadecanoate (n-C16:0) in the cytosol. Lysophospholipase L2 (2-acylglycerophosphoethanolamine, n-C16:0) (EC 3.1.1.5), encoded by WP_093355165.1 or WP_093355573.1.
- Sn-Glycero-3-phosphoethanolamine + H2O => Ethanolamine + Glycerol 3-phosphate + H+ in the cytosol. Glycerophosphodiester phosphodiesterase (Glycerophosphoethanolamine) (EC 3.1.4.46), encoded by WP_093346485.1 or WP_093348521.1 or WP_093351219.1 or WP_093358314.1.
- 2-Acyl-sn-glycero-3-phosphoethanolamine (n-C18:0) + H2O => Sn-Glycero-3-phosphoethanolamine + H+ + Octadecanoate (n-C18:0) in the cytosol. Lysophospholipase L2 (2-acylglycerophosphoethanolamine, n-C18:0) (EC 3.1.1.5), encoded by WP_093355165.1 or WP_093355573.1.
- 2-Acyl-sn-glycero-3-phosphoglycerol (n-C12:0) + H2O => Dodecanoate (n-C12:0) + Glycerophosphoglycerol + H+ in the cytosol. Lysophospholipase L2 (2-acylglycerophosphoglycerol, n-C12:0), encoded by WP_093355165.1.
- Glycerophosphoglycerol + H2O => Glycerol + Glycerol 3-phosphate + H+ in the cytosol. Glycerophosphodiester phosphodiesterase (Glycerophosphoglycerol) (EC 3.1.4.46), encoded by WP_093346485.1.
- 2-Acyl-sn-glycero-3-phosphoglycerol (n-C14:0) + H2O => Glycerophosphoglycerol + H+ + Tetradecanoate (n-C14:0) in the cytosol. Lysophospholipase L2 (2-acylglycerophosphoglycerol, n-C14:0), encoded by WP_093355165.1.
- 2-Acyl-sn-glycero-3-phosphoglycerol (n-C14:1) + H2O => Glycerophosphoglycerol + H+ + Tetradecenoate (n-C14:1) in the cytosol. Lysophospholipase L2 (2-acylglycerophosphoglycerol, n-C14:1), encoded by WP_093355165.1.
- 2-Acyl-sn-glycero-3-phosphoethanolamine (n-C14:1) + ATP + Tetradecenoate (n-C14:1) => AMP + Phosphatidylethanolamine (ditetradec-7-enoyl, n-C14:1) + Diphosphate in the cytosol. 2-acyl-glycerophospho-ethanolamine acyltransferase (n-C14:1), encoded by WP_093348158.1 or WP_093356863.1.
- 2-Acyl-sn-glycero-3-phosphoglycerol (n-C14:1) + ATP + Tetradecenoate (n-C14:1) => AMP + Phosphatidylglycerol (ditetradec-7-enoyl, n-C14:1) + Diphosphate in the cytosol. 2-acyl-glycerophospho-glycerol acyltransferase (n-C14:1), encoded by WP_093348158.1 or WP_093356863.1.
- 2-Acyl-sn-glycero-3-phosphoglycerol (n-C16:0) + H2O => Glycerophosphoglycerol + H+ + Hexadecanoate (n-C16:0) in the cytosol. Lysophospholipase L2 (2-acylglycerophosphoglycerol, n-C16:0), encoded by WP_093355165.1.
- 2-Acyl-sn-glycero-3-phosphoglycerol (n-C16:1) + H2O => Glycerophosphoglycerol + H+ + Hexadecenoate (n-C16:1) in the cytosol. Lysophospholipase L2 (2-acylglycerophosphoglycerol, n-C16:1), encoded by WP_093355165.1.
- 2-Acyl-sn-glycero-3-phosphoethanolamine (n-C16:1) + ATP + Hexadecenoate (n-C16:1) => AMP + Phosphatidylethanolamine (dihexadec-9enoyl, n-C16:1) + Diphosphate in the cytosol. 2-acyl-glycerophospho-ethanolamine acyltransferase (n-C16:1), encoded by WP_093348158.1 or WP_093356863.1.
- 2-Acyl-sn-glycero-3-phosphoglycerol (n-C16:1) + ATP + Hexadecenoate (n-C16:1) => AMP + Phosphatidylglycerol (dihexadec-9-enoyl, n-C16:1) + Diphosphate in the cytosol. 2-acyl-glycerophospho-glycerol acyltransferase (n-C16:1), encoded by WP_093348158.1 or WP_093356863.1.
- 2-Acyl-sn-glycero-3-phosphoglycerol (n-C18:0) + H2O => Glycerophosphoglycerol + H+ + Octadecanoate (n-C18:0) in the cytosol. Lysophospholipase L2 (2-acylglycerophosphoglycerol, n-C18:0), encoded by WP_093355165.1.
- 2-Acyl-sn-glycero-3-phosphoglycerol (n-C18:1) + H2O => Glycerophosphoglycerol + H+ + Octadecenoate (n-C18:1) in the cytosol. Lysophospholipase L2 (2-acylglycerophosphoglycerol, n-C18:1), encoded by WP_093355165.1.
- H2O + Phosphatidylglycerophosphate (didodecanoyl, n-C12:0) => Phosphatidylglycerol (didodecanoyl, n-C12:0) + Phosphate in the periplasm. Phosphatidylglycerol phosphate phosphatase (periplasm, n-C14:0) (EC 3.1.3.27), no gene assigned.
- H2O + Phosphatidylglycerol (didodecanoyl, n-C12:0) => 2-Acyl-sn-glycero-3-phosphoglycerol (n-C12:0) + Dodecanoate (n-C12:0) + H+ in the periplasm. Phospholipase A1 (phosphatidylglycerol, n-C12:0) (periplasm), no gene assigned.
- H2O + Phosphatidylglycerophosphate (ditetradecanoyl, n-C14:0) => Phosphatidylglycerol (ditetradecanoyl, n-C14:0) + Phosphate in the periplasm. Phosphatidylglycerol phosphate phosphatase (periplasm, n-C14:0), no gene assigned.
- H2O + Phosphatidylglycerol (ditetradecanoyl, n-C14:0) => 2-Acyl-sn-glycero-3-phosphoglycerol (n-C14:0) + H+ + Tetradecanoate (n-C14:0) in the periplasm. Phospholipase A1 (phosphatidylglycerol, n-C14:0) (periplasm), no gene assigned.
- H2O + Phosphatidylglycerophosphate (ditetradec-7-enoyl, n-C14:1) => Phosphatidylglycerol (ditetradec-7-enoyl, n-C14:1) + Phosphate in the periplasm. Phosphatidylglycerol phosphate phosphatase (periplasm, n-C14:1), no gene assigned.
- H2O + Phosphatidylglycerol (ditetradec-7-enoyl, n-C14:1) => 2-Acyl-sn-glycero-3-phosphoglycerol (n-C14:1) + H+ + Tetradecenoate (n-C14:1) in the periplasm. Phospholipase A1 (phosphatidylglycerol, n-C14:1) (periplasm), no gene assigned.
- H2O + Phosphatidylglycerophosphate (dihexadecanoyl, n-C16:0) => Phosphatidylglycerol (dihexadecanoyl, n-C16:0) + Phosphate in the periplasm. Phosphatidylglycerol phosphate phosphatase (periplasm, n-C16:0) (EC 3.1.3.27), no gene assigned.
- H2O + Phosphatidylglycerol (dihexadecanoyl, n-C16:0) => 2-Acyl-sn-glycero-3-phosphoglycerol (n-C16:0) + H+ + Hexadecanoate (n-C16:0) in the periplasm. Phospholipase A1 (phosphatidylglycerol, n-C16:0) (periplasm), no gene assigned.
- H2O + Phosphatidylglycerophosphate (dihexadec-9-enoyl, n-C16:1) => Phosphatidylglycerol (dihexadec-9-enoyl, n-C16:1) + Phosphate in the periplasm. Phosphatidylglycerol phosphate phosphatase (periplasm, n-C16:1) (EC 3.1.3.27), no gene assigned.
- H2O + Phosphatidylglycerol (dihexadec-9-enoyl, n-C16:1) => 2-Acyl-sn-glycero-3-phosphoglycerol (n-C16:1) + H+ + Hexadecenoate (n-C16:1) in the periplasm. Phospholipase A1 (phosphatidylglycerol, n-C16:1) (periplasm), no gene assigned.
- H2O + Phosphatidylglycerophosphate (dioctadecanoyl, n-C18:0) => Phosphatidylglycerol (dioctadecanoyl, n-C18:0) + Phosphate in the periplasm. Phosphatidylglycerol phosphate phosphatase (periplasm, n-C18:0) (EC 3.1.3.27), no gene assigned.
- H2O + Phosphatidylglycerol (dioctadecanoyl, n-C18:0) => 2-Acyl-sn-glycero-3-phosphoglycerol (n-C18:0) + H+ + Octadecanoate (n-C18:0) in the periplasm. Phospholipase A1 (phosphatidylglycerol, n-C18:0) (periplasm), no gene assigned.
- H2O + Phosphatidylglycerophosphate (dioctadec-11-enoyl, n-C18:1) => Phosphatidylglycerol (dioctadec-11-enoyl, n-C18:1) + Phosphate in the periplasm. Phosphatidylglycerol phosphate phosphatase (periplasm, n-C18:1) (EC 3.1.3.27), no gene assigned.
- H2O + Phosphatidylglycerol (dioctadec-11-enoyl, n-C18:1) => 2-Acyl-sn-glycero-3-phosphoglycerol (n-C18:1) + H+ + Octadecenoate (n-C18:1) in the periplasm. Phospholipase A1 (phosphatidylglycerol, n-C18:1) (periplasm), no gene assigned.
- H2O + 1,2-didodecanoyl-sn-glycerol 3-phosphate => 2-dodecanoyl-sn-glycerol 3-phosphate + Dodecanoate (n-C12:0) in the periplasm. Phospholipase A1 (phosphatidate, n-C12:0) (periplasm) (EC 3.1.1.32), no gene assigned.
- H2O + 1,2-ditetradecanoyl-sn-glycerol 3-phosphate => 2-tetradecanoyl-sn-glycerol 3-phosphate + Tetradecanoate (n-C14:0) in the periplasm. Phospholipase A1 (phosphatidate, n-C14:0) (periplasm) (EC 3.1.1.32), no gene assigned.
- H2O + 1,2-dihexadecanoyl-sn-glycerol 3-phosphate => 2-hexadecanoyl-sn-glycerol 3-phosphate + Hexadecanoate (n-C16:0) in the periplasm. Phospholipase A1 (phosphatidate, n-C16:0) (periplasm) (EC 3.1.1.32), no gene assigned.
- H2O + 1,2-dioctadecanoyl-sn-glycerol 3-phosphate => 2-octadecanoyl-sn-glycerol 3-phosphate + Octadecanoate (n-C18:0) in the periplasm. Phospholipase A1 (phosphatidate, n-C18:0) (periplasm) (EC 3.1.1.32), no gene assigned.
- H2O + 1,2-dioctadec-11-enoyl-sn-glycerol 3-phosphate => 2-octadec-11-enoyl-sn-glycerol 3-phosphate + Octadecenoate (n-C18:1) in the periplasm. Phospholipase A1 (phosphatidate, n-C18:1) (periplasm), no gene assigned.
- H2O + Phosphatidylethanolamine (didodecanoyl, n-C12:0) => 2-Acyl-sn-glycero-3-phosphoethanolamine (n-C12:0) + Dodecanoate (n-C12:0) + H+ in the periplasm. Phospholipase A1 (phosphatidylethanolamine, n-C12:0) (periplasm), no gene assigned.
- H2O + Phosphatidylethanolamine (ditetradecanoyl, n-C14:0) => 2-Acyl-sn-glycero-3-phosphoethanolamine (n-C14:0) + H+ + Tetradecanoate (n-C14:0) in the periplasm. Phospholipase A1 (phosphatidylethanolamine, n-C14:0) (periplasm), no gene assigned.
- H2O + Phosphatidylethanolamine (ditetradec-7-enoyl, n-C14:1) => 2-Acyl-sn-glycero-3-phosphoethanolamine (n-C14:1) + H+ + Tetradecenoate (n-C14:1) in the periplasm. Phospholipase A1 (phosphatidylethanolamine, n-C14:1) (periplasm), no gene assigned.
- H2O + Phosphatidylethanolamine (dihexadecanoyl, n-C16:0) => 2-Acyl-sn-glycero-3-phosphoethanolamine (n-C16:0) + H+ + Hexadecanoate (n-C16:0) in the periplasm. Phospholipase A1 (phosphatidylethanolamine, n-C16:0) (periplasm) (EC 3.1.1.32), no gene assigned.
- H2O + Phosphatidylethanolamine (dihexadec-9enoyl, n-C16:1) => 2-Acyl-sn-glycero-3-phosphoethanolamine (n-C16:1) + H+ + Hexadecenoate (n-C16:1) in the periplasm. Phospholipase A1 (phosphatidylethanolamine, n-C16:1) (periplasm), no gene assigned.
- H2O + Phosphatidylethanolamine (dioctadecanoyl, n-C18:0) => 2-Acyl-sn-glycero-3-phosphoethanolamine (n-C18:0) + H+ + Octadecanoate (n-C18:0) in the periplasm. Phospholipase A1 (phosphatidylethanolamine, n-C18:0) (periplasm) (EC 3.1.1.32), no gene assigned.
- H2O + Phosphatidylethanolamine (dioctadec-11-enoyl, n-C18:1) => 2-Acyl-sn-glycero-3-phosphoethanolamine (n-C18:1) + H+ + Octadecenoate (n-C18:1) in the periplasm. Phospholipase A1 (phosphatidylethanolamine, n-C18:1) (periplasm), no gene assigned.
- H2O + Cdp diacylglycerol (C16:0, C19:0) => CMP + 2 H+ + 1,2-sn-glycerol 3-phosphate in the cytosol. CDP-Diacylglycerol pyrophostatase (C16:0, C19:0), no gene assigned.
- CTP + H+ + 1,2-sn-glycerol 3-phosphate => Diphosphate + Cdp diacylglycerol (C16:0, C19:0) in the cytosol. CDP-diacylglycerol synthetase (C16:0, C19:0), encoded by WP_093344560.1.
- H2O + Cdp diacylglycerol (C19:0, C19:0) => CMP + 2 H+ + 1,2-sn-glycerol 3-phosphate in the cytosol. CDAPPA190, no gene assigned.
- CTP + H+ + 1,2-sn-glycerol 3-phosphate => Diphosphate + Cdp diacylglycerol (C19:0, C19:0) in the cytosol. DASYN190190, encoded by WP_093344560.1.